MapMan bin: RNA biosynthesis > RNA polymerase II-dependent transcription > transcription initiation > TFIIh basal transcription factor complex > core module > component SSL1
Species: Amborella trichopoda
Database: MapMan bin assignment (PLAZA 5.0)
Identifier: 15.3.3.5.1.2
Parent bin: RNA biosynthesis > RNA polymerase II-dependent transcription > transcription initiation > TFIIh basal transcription factor complex > core module

Genes assigned to this bin (1):
- ATR0580G285
